A KEGG organism pathway
Organism: Carica papaya (papaya) (Eukaryotes > Plants > Eudicots > Papaya family)
The steps and any description are KEGG's general ones. This genome's genes are matched to them by orthology.

## Reaction sequence 1
(1) Phosphoenolpyruvate => Oxaloacetate. Orthophosphate + Oxaloacetate <=> H2O + Phosphoenolpyruvate + CO2 (R00345, EC 4.1.1.31). Catalysed by phosphoenolpyruvate carboxylase: PPC3 (110810919), PPC2 (110814687), PPC4 (110824156).
(2) Oxaloacetate <=> (S)-Malate. (S)-Malate + NADP+ <=> Oxaloacetate + NADPH + H+ (R00343, EC 1.1.1.82). Catalysed by malate dehydrogenase (NADP+): 110817875.
(3) (S)-Malate <=> Pyruvate + CO2. (S)-Malate + NADP+ <=> Pyruvate + CO2 + NADPH + H+ (R00216, EC 1.1.1.40). Catalysed by malate dehydrogenase (oxaloacetate-decarboxylating)(NADP+): NADP-ME1 (110816266), 110818318, 110822044.
(4) Pyruvate <=> Phosphoenolpyruvate. ATP + Pyruvate + Orthophosphate <=> AMP + Phosphoenolpyruvate + Diphosphate (R00206, EC 2.7.9.1). Catalysed by pyruvate, orthophosphate dikinase: PPDK (110819914).

## Reaction sequence 2
(1) Pyruvate + Thiamin diphosphate => 2-(alpha-Hydroxyethyl)thiamine diphosphate. Pyruvate + Thiamin diphosphate <=> 2-(alpha-Hydroxyethyl)thiamine diphosphate + CO2 (R00014, EC 1.2.4.1). Catalysed by pyruvate dehydrogenase E1 component subunit alpha: 110806882, 110822713; pyruvate dehydrogenase E1 component subunit beta: MAB1 (110823011), 110826317.
(2) 2-(alpha-Hydroxyethyl)thiamine diphosphate + Enzyme N6-(lipoyl)lysine <=> [Dihydrolipoyllysine-residue acetyltransferase] S-acetyldihydrolipoyllysine + Thiamin diphosphate (R03270, EC 1.2.4.1). Catalysed by pyruvate dehydrogenase E1 component subunit alpha: 110806882, 110822713; pyruvate dehydrogenase E1 component subunit beta: MAB1, 110826317.
(3) [Dihydrolipoyllysine-residue acetyltransferase] S-acetyldihydrolipoyllysine <=> Acetyl-CoA + Enzyme N6-(dihydrolipoyl)lysine. Acetyl-CoA + Enzyme N6-(dihydrolipoyl)lysine <=> CoA + [Dihydrolipoyllysine-residue acetyltransferase] S-acetyldihydrolipoyllysine (R02569, EC 2.3.1.12). Catalysed by pyruvate dehydrogenase E2 component (dihydrolipoyllysine-residue acetyltransferase): LTA3 (110809184), 110810411, EMB3003 (110813323), 110823275.
- Alternative to steps 1-3: Pyruvate => Acetyl-CoA. Pyruvate + CoA + NAD+ <=> Acetyl-CoA + CO2 + NADH + H+ (R00209, EC 1.2.1.104). Catalysed by pyruvate dehydrogenase E1 component subunit alpha: 110806882, 110822713; pyruvate dehydrogenase E1 component subunit beta: MAB1, 110826317; dihydrolipoyl dehydrogenase: 110808357, 110815252; pyruvate dehydrogenase E2 component (dihydrolipoyllysine-residue acetyltransferase): LTA3, 110810411, EMB3003, 110823275.
(4) Enzyme N6-(dihydrolipoyl)lysine <=> Enzyme N6-(lipoyl)lysine. Enzyme N6-(dihydrolipoyl)lysine + NAD+ <=> Enzyme N6-(lipoyl)lysine + NADH + H+ (R07618, EC 1.8.1.4). Catalysed by dihydrolipoyl dehydrogenase: 110808357, 110815252.

## Further reactions
- Oxaloacetate <=> (S)-Malate. (S)-Malate + NAD+ <=> Oxaloacetate + NADH + H+ (R00342, EC 1.1.1.37). Catalysed by malate dehydrogenase: C-NAD-MDH1 (110815859); malate dehydrogenase: 110808921, PMDH1 (110809086), PMDH2 (110818995), MDH (110823592).
- Phosphoenolpyruvate => Pyruvate. ATP + Pyruvate <=> ADP + Phosphoenolpyruvate (R00200, EC 2.7.1.40). Catalysed by pyruvate kinase: 110809145, 110809551, 110810485, 110814885, 110815686, 110815849, PKP3 (110822371), 110822754, 110823181, PKP-BETA1 (110823474), PKP-ALPHA (110824360).
- Acetyl phosphate => Acetate. Acetyl phosphate + H2O <=> Acetate + Orthophosphate (R00317, EC 3.6.1.7). Catalysed by acylphosphatase: 110814530.
- Acetate <=> Acetyl adenylate. ATP + Acetate <=> Diphosphate + Acetyl adenylate (R00316, EC 6.2.1.1). Catalysed by acetyl-CoA synthetase: ACS (110812971); acetate/butyrate---CoA ligase: AAE7 (110813640).
- Acetyl adenylate <=> Acetyl-CoA. Acetyl adenylate + CoA <=> AMP + Acetyl-CoA (R00236, EC 6.2.1.1). Catalysed by acetyl-CoA synthetase: ACS; acetate/butyrate---CoA ligase: AAE7.
- Acetyl-CoA => Acetoacetyl-CoA. 2 Acetyl-CoA <=> CoA + Acetoacetyl-CoA (R00238, EC 2.3.1.9). Catalysed by acetyl-CoA C-acetyltransferase: 110806540, AACT1 (110817825).
- Acetyl-CoA => (S)-Malate. (S)-Malate + CoA <=> Acetyl-CoA + H2O + Glyoxylate (R00472, EC 2.3.3.9). Catalysed by malate synthase: MLS (110823057).
- (S)-Malate <=> Pyruvate. (S)-Malate + NAD+ <=> Pyruvate + CO2 + NADH + H+ (R00214, EC 1.1.1.39). Catalysed by malate dehydrogenase (decarboxylating): NAD-ME1 (110814719), NAD-ME2 (110819439).
- Acetyl-CoA => Malonyl-CoA. ATP + Acetyl-CoA + HCO3- <=> ADP + Orthophosphate + Malonyl-CoA (R00742, EC 6.4.1.2). Catalysed by acetyl-CoA carboxylase, biotin carboxylase subunit: CAC2 (110809829); acetyl-CoA carboxylase carboxyl transferase subunit alpha: CAC3 (110814239), 110819518; acetyl-CoA carboxylase carboxyl transferase subunit beta: accD (5878364); acetyl-CoA carboxylase biotin carboxyl carrier protein: CAC1 (110809409), BCCP2 (110820150); acetyl-CoA carboxylase / biotin carboxylase 1: 110813259.
- Acetyl-CoA => alpha-Isopropylmalate. alpha-Isopropylmalate + CoA <=> Acetyl-CoA + 3-Methyl-2-oxobutanoic acid + H2O (R01213, EC 2.3.3.13). Catalysed by 2-isopropylmalate synthase: 110812943.
- (R)-Lactate => Pyruvate. (R)-Lactate + 2 Ferricytochrome c <=> Pyruvate + 2 Ferrocytochrome c + 2 H+ (R00197, EC 1.1.2.4). Catalysed by D-lactate dehydrogenase (cytochrome): 110806388.
- Oxaloacetate <=> Phosphoenolpyruvate. ATP + Oxaloacetate <=> ADP + Phosphoenolpyruvate + CO2 (R00341, EC 4.1.1.49). Catalysed by phosphoenolpyruvate carboxykinase (ATP): 110807858, 110809076.
- Phosphoenolpyruvate => Pyruvate. Nucleoside triphosphate + Pyruvate <=> NDP + Phosphoenolpyruvate (R02320, EC 2.7.1.40). Catalysed by pyruvate kinase: 110809145, 110809551, 110810485, 110814885, 110815686, 110815849, PKP3, 110822754, 110823181, PKP-BETA1, PKP-ALPHA.
- (S)-Malate <=> Fumarate. (S)-Malate <=> Fumarate + H2O (R01082, EC 4.2.1.2). Catalysed by fumarate hydratase, class II: 110808104, 110817866.
- (S)-Lactate <=> Pyruvate. (S)-Lactate + NAD+ <=> Pyruvate + NADH + H+ (R00703, EC 1.1.1.27). Catalysed by L-lactate dehydrogenase: 110817463.
- Ethanol <=> Acetaldehyde. Ethanol + NADP+ <=> Acetaldehyde + NADPH + H+ (R00746, EC 1.1.1.2). Catalysed by alcohol dehydrogenase (NADP+): 110810806, 110817140, 110817223, 110822869.
- Acetaldehyde <=> Acetate. Acetaldehyde + NAD+ + H2O <=> Acetate + NADH + H+ (R00710, EC 1.2.1.3). Catalysed by aldehyde dehydrogenase (NAD+): ALDH2B4 (110809363), 110811870, 110813141, ALDH3H1 (110813549), ALDH22A1 (110821535), ALDH3F1 (110822516), 110826078; aldehyde dehydrogenase family 7 member A1: ALDH7B4 (110818468).
- Ethanol <=> Acetaldehyde. Ethanol + NAD+ <=> Acetaldehyde + NADH + H+ (R00754, EC 1.1.1.1). Catalysed by alcohol dehydrogenase: 110807568; S-(hydroxymethyl)glutathione dehydrogenase / alcohol dehydrogenase: HOT5 (110811545), 110816787, 110818107, 110818168, 110818205; alcohol dehydrogenase class-P: 110807568, ADH1 (110815235), 110816159, 110821719, 110826119.
- (R)-S-Lactoylglutathione => (R)-Lactate. (R)-S-Lactoylglutathione + H2O <=> Glutathione + (R)-Lactate (R01736, EC 3.1.2.6). Catalysed by hydroxyacylglutathione hydrolase: GLY2 (110819366), GLX2-1 (110821355).
- Methylglyoxal => (R)-Lactate. (R)-Lactate <=> Methylglyoxal + H2O (R09796, EC 4.2.1.130). Catalysed by D-lactate dehydratase: 110806854, 110806863, 110813866, 110813874, 110814769.
- (R)-S-Lactoylglutathione <=> Methylglyoxal. (R)-S-Lactoylglutathione <=> Glutathione + Methylglyoxal (R02530, EC 4.4.1.5). Catalysed by lactoylglutathione lyase: 110813388, 110816290, GLX1 (110825867).

## Compounds on the reference map, across all species
Pyruvate; Acetyl-CoA; Acetate; Oxaloacetate; Succinate; Formate; Thiamin diphosphate; Phosphoenolpyruvate; Malonyl-CoA; Acetaldehyde; Fumarate; (S)-Malate; (S)-Lactate; Acetyl phosphate; (R)-Lactate; Acetoacetyl-CoA; (S)-Lactaldehyde; Ethanol; Methylglyoxal; (R)-Lactaldehyde; (R)-2-Hydroxybutane-1,2,4-tricarboxylate; (R)-2-Ethylmalate; alpha-Isopropylmalate; Acetylenedicarboxylate; (R)-S-Lactoylglutathione; 2-Hydroxyethylenedicarboxylate; 2-(alpha-Hydroxyethyl)thiamine diphosphate; Acetyl adenylate; 2-Propylmalate; Enzyme N6-(lipoyl)lysine; Enzyme N6-(dihydrolipoyl)lysine; [Dihydrolipoyllysine-residue acetyltransferase] S-acetyldihydrolipoyllysine

This pathway is Pyruvate metabolism - Carica papaya (papaya).
KEGG pathway cpap00620
Class: Metabolism > Carbohydrate metabolism

## Modules complete in this genome
- C4-dicarboxylic acid cycle, NADP - malic enzyme type (M00172)
- CAM (Crassulacean acid metabolism), dark (M00168)
- Pyruvate oxidation, pyruvate => acetyl-CoA (M00307)
- CAM (Crassulacean acid metabolism), light (M00169)

## Related pathways
- Glycolysis / Gluconeogenesis; Citrate cycle (TCA cycle); Fatty acid biosynthesis; Alanine, aspartate and glutamate metabolism; Glycine, serine and threonine metabolism; Valine, leucine and isoleucine biosynthesis; Lysine biosynthesis; Glyoxylate and dicarboxylate metabolism; Propanoate metabolism; Butanoate metabolism; Nicotinate and nicotinamide metabolism
